Organism: Kocuria tytonis. Proteins placed by automatic annotation (unreviewed entries).

Sub-pathway: (S)-lactate from pyruvate
Step 1 of 1: L-lactate dehydrogenase (EC 1.1.1.27). Genes: ldh (C1C97_005380, A0A495AAB3)
  (S)-lactate + NAD(+) = pyruvate + NADH + H(+) [RHEA:23444]

Pathway: pyruvate fermentation to lactate (fermentation) in Kocuria tytonis.
